Organism: Fragaria vesca
Source: MapMan bin assignment (PLAZA 5.0)

Genes assigned to this bin (2):
- FvH4_6g13480
- FvH4_3g36790

MapMan bin: Protein homeostasis > proteolysis > metallopeptidase activities > FtsH endopeptidase activities > FtsH mitochondrial protease complexes > FtsH3/10 matrix-AAA protease heterodimers > component Fts3/10
Identifier: 19.4.5.8.1.2.1
Parent bin: Protein homeostasis > proteolysis > metallopeptidase activities > FtsH endopeptidase activities > FtsH mitochondrial protease complexes > FtsH3/10 matrix-AAA protease heterodimers
